MapMan bin: RNA biosynthesis > RNA polymerase II-dependent transcription > transcription co-activation > MEDIATOR complex > tail module > component MED5/MED24/MED33
Species: Populus trichocarpa
Database: MapMan bin assignment (PLAZA 5.0)
Identifier: 15.3.4.4.3.3
Parent bin: RNA biosynthesis > RNA polymerase II-dependent transcription > transcription co-activation > MEDIATOR complex > tail module

Genes assigned to this bin (4):
- LOC7454243 (mediator of RNA polymerase II transcription subunit 33A)
- LOC7457991 (mediator of RNA polymerase II transcription subunit 33B)
- LOC7458250 (mediator of RNA polymerase II transcription subunit 33B-like)
- LOC7472501 (mediator of RNA polymerase II transcription subunit 33A)
